Protein glycosylation in Hydra vulgaris

Class: Protein modification. Proteins placed by automatic annotation (unreviewed entries).

Member: alpha-1,3-mannosyl-glycoprotein 2-beta-N-acetylglucosaminyltransferase (EC 2.4.1.101). Genes: POMGNT1 (T2M8W2), MGAT1 (T2MGG4)
  N(4)-(alpha-D-Man-(1->3)-[alpha-D-Man-(1->3)-[alpha-D-Man-(1->6)]-alpha-D-Man-(1->6)]-beta-D-Man-(1->4)-beta-D-GlcNAc-(1->4)-beta-D-GlcNAc)-L-asparaginyl-[protein] (N-glucan mannose isomer 5A1,2) + UDP-N-acetyl-alpha-D-glucosamine = N(4)-{beta-D-GlcNAc-(1->2)-alpha-D-Man-(1->3)-[alpha-D-Man-(1->3)-[alpha-D-Man-(1->6)]-alpha-D-Man-(1->6)]-beta-D-Man-(1->4)-beta-D-GlcNAc-(1->4)-beta-D-GlcNAc}-L-asparaginyl-[protein] + UDP + H(+) [RHEA:11456]
Member: alpha-1,6-mannosyl-glycoprotein 2-beta-N-acetylglucosaminyltransferase (EC 2.4.1.143). Genes: MGAT2 (T2MEA0)
  an N(4)-{beta-D-GlcNAc-(1->2)-alpha-D-Man-(1->3)-[alpha-D-Man-(1->6)]-beta-D-Man-(1->4)-beta-D-GlcNAc-(1->4)-beta-D-GlcNAc}-L-asparaginyl-[protein] + UDP-N-acetyl-alpha-D-glucosamine = N(4)-{beta-D-GlcNAc-(1->2)-alpha-D-Man-(1->3)-[beta-D-GlcNAc-(1->2)-alpha-D-Man-(1->6)]-beta-D-Man-(1->4)-beta-D-GlcNAc-(1->4)-beta-D-GlcNAc}-L-asparaginyl-[protein] + UDP + H(+) [RHEA:12941]
Member: UDP-N-acetylglucosamine--dolichyl-phosphate N-acetylglucosaminephosphotransferase (EC 2.7.8.15). Genes: DPAGT1 (T2M638)
  a di-trans,poly-cis-dolichyl phosphate + UDP-N-acetyl-alpha-D-glucosamine = an N-acetyl-alpha-D-glucosaminyl-diphospho-di-trans,poly-cis-dolichol + UMP [RHEA:13289]
Member: dolichyldiphosphatase (EC 3.6.1.43). Genes: DOLPP1 (T2M9M7)
  a di-trans,poly-cis-dolichyl diphosphate + H2O = a di-trans,poly-cis-dolichyl phosphate + phosphate + H(+) [RHEA:14385]
Member: alpha-1,6-mannosyl-glycoprotein 6-beta-N-acetylglucosaminyltransferase (EC 2.4.1.155). Genes: MGAT5 (T2MDY7)
  N(4)-{beta-D-GlcNAc-(1->2)-[beta-D-GlcNAc-(1->4)]-alpha-D-Man-(1->3)-[beta-D-GlcNAc-(1->2)-alpha-D-Man-(1->6)]-beta-D-Man-(1->4)-beta-D-GlcNAc-(1->4)-beta-D-GlcNAc}-L-asparaginyl-[protein] + UDP-N-acetyl-alpha-D-glucosamine = N(4)-{beta-D-GlcNAc-(1->2)-[beta-D-GlcNAc-(1->4)]-alpha-D-Man-(1->3)-[beta-D-GlcNAc-(1->2)-[beta-D-GlcNAc-(1->6)]-alpha-D-Man-(1->6)]-beta-D-Man-(1->4)-beta-D-GlcNAc-(1->4)-beta-D-GlcNAc}-L-asparaginyl-[protein] + UDP + H(+) [RHEA:16921]
Member: dolichyl-phosphate beta-D-mannosyltransferase (EC 2.4.1.83). Genes: DPM1 (T2MIB8)
  a di-trans,poly-cis-dolichyl phosphate + GDP-alpha-D-mannose = a di-trans,poly-cis-dolichyl beta-D-mannosyl phosphate + GDP [RHEA:21184]
Member: dolichyl-diphosphooligosaccharide--protein glycotransferase (EC 2.4.99.18). Genes: STT3B (T2M9F1), STT3A (T2MFN6)
  a di-trans,poly-cis-dolichyl diphosphooligosaccharide + L-asparaginyl-[protein] = N(4)-(oligosaccharide-(1->4)-N-acetyl-beta-D-glucosaminyl-(1->4)-N-acetyl-beta-D-glucosaminyl)-L-asparaginyl-[protein] + a di-trans,poly-cis-dolichyl diphosphate + H(+) [RHEA:22980]
Member: galactosylgalactosylxylosylprotein 3-beta-glucuronosyltransferase (EC 2.4.1.135). Genes: B3GAT3 (T2MHG9)
  3-O-(beta-D-galactosyl-(1->3)-beta-D-galactosyl-(1->4)-beta-D-xylosyl)-L-seryl-[protein] + UDP-alpha-D-glucuronate = 3-O-(beta-D-GlcA-(1->3)-beta-D-Gal-(1->3)-beta-D-Gal-(1->4)-beta-D-Xyl)-L-seryl-[protein] + UDP + H(+) [RHEA:24168]
Member: GDP-Man:Man2GlcNAc2-PP-dolichol alpha-1,6-mannosyltransferase (EC 2.4.1.257); GDP-Man:Man1GlcNAc2-PP-dolichol alpha-1,3-mannosyltransferase (EC 2.4.1.132). Genes: ALG2 (T2M5Z5)
  an alpha-D-Man-(1->3)-beta-D-Man-(1->4)-beta-D-GlcNAc-(1->4)-alpha-D-GlcNAc-diphospho-di-trans,poly-cis-dolichol + GDP-alpha-D-mannose = an alpha-D-Man-(1->3)-[alpha-D-Man-(1->6)]-beta-D-Man-(1->4)-beta-D-GlcNAc-(1->4)-alpha-D-GlcNAc-diphospho-di-trans,poly-cis-dolichol + GDP + H(+) [RHEA:29519]
  a beta-D-Man-(1->4)-beta-D-GlcNAc-(1->4)-alpha-D-GlcNAc-diphospho-di-trans,poly-cis-dolichol + GDP-alpha-D-mannose = an alpha-D-Man-(1->3)-beta-D-Man-(1->4)-beta-D-GlcNAc-(1->4)-alpha-D-GlcNAc-diphospho-di-trans,poly-cis-dolichol + GDP + H(+) [RHEA:29515]
Member: GDP-Man:Man3GlcNAc2-PP-dolichol alpha-1,2-mannosyltransferase (EC 2.4.1.131). Genes: ALG11 (T2MD30)
  an alpha-D-Man-(1->3)-[alpha-D-Man-(1->6)]-beta-D-Man-(1->4)-beta-D-GlcNAc-(1->4)-alpha-D-GlcNAc-diphospho-di-trans,poly-cis-dolichol + 2 GDP-alpha-D-mannose = an alpha-D-Man-(1->2)-alpha-D-Man-(1->2)-alpha-D-Man-(1->3)-[alpha-D-Man-(1->6)]-beta-D-Man-(1->4)-beta-D-GlcNAc-(1->4)-alpha-D-GlcNAc-diphospho-di-trans,poly-cis-dolichol + 2 GDP + 2 H(+) [RHEA:29523]
Member: dolichyl-P-Man:Man7GlcNAc2-PP-dolichol alpha-1,6-mannosyltransferase (EC 2.4.1.260). Genes: ALG12 (T2M699)
  an alpha-D-Man-(1->2)-alpha-D-Man-(1->2)-alpha-D-Man-(1->3)-[alpha-D-Man-(1->2)-alpha-D-Man-(1->3)-alpha-D-Man-(1->6)]-beta-D-Man-(1->4)-beta-D-GlcNAc-(1->4)-alpha-D-GlcNAc-diphospho-di-trans,poly-cis-dolichol + a di-trans,poly-cis-dolichyl beta-D-mannosyl phosphate = an alpha-D-Man-(1->2)-alpha-D-Man-(1->2)-alpha-D-Man-(1->3)-[alpha-D-Man-(1->2)-alpha-D-Man-(1->3)-[alpha-D-Man-(1->6)]-alpha-D-Man-(1->6)]-beta-D-Man-(1->4)-beta-D-GlcNAc-(1->4)-alpha-D-GlcNAc-diphospho-di-trans,poly-cis-dolichol + a di-trans,poly-cis-dolichyl phosphate + H(+) [RHEA:29535]
Member: ditrans,polycis-polyprenyl diphosphate synthase [(2E,6E)-farnesyl diphosphate specific] (EC 2.5.1.87). Genes: NUS1 (T2M895)
  n isopentenyl diphosphate + (2E,6E)-farnesyl diphosphate = a di-trans,poly-cis-polyprenyl diphosphate + n diphosphate [RHEA:53008]
Member: dolichyl-phosphate-mannose--protein mannosyltransferase (EC 2.4.1.109). Genes: POMT1 (T2M2C5), POMT2 (T2M3L9)
  a di-trans,poly-cis-dolichyl beta-D-mannosyl phosphate + L-threonyl-[protein] = 3-O-(alpha-D-mannosyl)-L-threonyl-[protein] + a di-trans,poly-cis-dolichyl phosphate + H(+) [RHEA:53396]
  a di-trans,poly-cis-dolichyl beta-D-mannosyl phosphate + L-seryl-[protein] = 3-O-(alpha-D-mannosyl)-L-seryl-[protein] + a di-trans,poly-cis-dolichyl phosphate + H(+) [RHEA:17377]
Member. Genes: UGGT1 (T2M4D8)
  N(4)-(alpha-D-Man-(1->2)-alpha-D-Man-(1->2)-alpha-D-Man-(1->3)-[alpha-D-Man-(1->2)-alpha-D-Man-(1->3)-[alpha-D-Man-(1->2)-alpha-D-Man-(1->6)]-alpha-D-Man-(1->6)]-beta-D-Man-(1->4)-beta-D-GlcNAc-(1->4)-beta-D-GlcNAc)-L-asparaginyl-[protein] (N-glucan mannose isomer 9A1,2,3B1,2,3) + UDP-alpha-D-glucose = N(4)-(alpha-D-Glc-(1->3)-alpha-D-Man-(1->2)-alpha-D-Man-(1->2)-alpha-D-Man-(1->3)-[alpha-D-Man-(1->2)-alpha-D-Man-(1->3)-[alpha-D-Man-(1->2)-alpha-D-Man-(1->6)]-alpha-D-Man-(1->6)]-beta-D-Man-(1->4)-beta-D-GlcNAc-(1->4)-beta-D-GlcNAc)-L-asparaginyl-[protein] + UDP + H(+) [RHEA:61304]
Member: peptide-O-fucosyltransferase (EC 2.4.1.221). Genes: POFUT1 (T2M500)
  L-threonyl-[protein] + GDP-beta-L-fucose = 3-O-(alpha-L-fucosyl)-L-threonyl-[protein] + GDP + H(+) [RHEA:70491]
  L-seryl-[protein] + GDP-beta-L-fucose = 3-O-(alpha-L-fucosyl)-L-seryl-[protein] + GDP + H(+) [RHEA:63644]
Other members. Genes: ALG6 (T2M301), FUT9 (T2M3E7), B4GALT7 (T2M4C7), ALG9 (T2M4V8), C1GALT1 (T2M5C4), ALG8 (T2M5S6), GALNT6 (T2M9T8), TMTC2 (T2MA73), TMTC1 (T2MAK2), GALNT10 (T2MB12), GALNT7 (T2MB16), FUT10 (T2MB85), FUT11 (T2MC09), GALNT2 (T2MDX4), FUT5 (T2MED4), GALNT1 (T2MED9), DAD1 (T2MF76), DDOST (T2MFI6), FUT4 (T2MGL8), RPN2 (T2MHE3), RPN1 (T2MHV5), OGT (T2MIE6), B4GALT5 (T2MJ96)
